Type IVB secretion/DNA transfer system in Caproicibacter fermentans 7D4C2

Genome GCF_014303955.1 (Clostridia); 1 of 7 orthologous groups present.

- DotG, Type IVB secretion/DNA transfer system protein DotG/IcmE, contains pentapeptide repeats (COG1357): HCR03_RS15075 (WP_187035175.1, 208 aa), HCR03_RS16135 (WP_187035367.1, 215 aa)
Not found in this genome: DotC (COG6034), DotD (COG6035), DotE (COG6036), DotF (COG6037), DotH (COG6038), DotN (COG6039)
